Organism: Eucalyptus grandis
Source: PlantRegMap
Method: promoter scan with the factor's binding motif, no further support

Genes with the motif in their promoter (767):
Eucgr.A01735, Eucgr.G00264, Eucgr.D00761, Eucgr.F00013, Eucgr.F03076, Eucgr.F02523, Eucgr.E00411, Eucgr.A00063, Eucgr.F01572, Eucgr.I02460, Eucgr.E00118, Eucgr.H02207, Eucgr.E02975, Eucgr.L02651, Eucgr.B02492, Eucgr.E03830, Eucgr.G00524, Eucgr.H04363, Eucgr.C01005, Eucgr.J01649, Eucgr.H02885, Eucgr.K01528, Eucgr.H02573, Eucgr.G02735, Eucgr.E03901,
Eucgr.C02758, Eucgr.A01075, Eucgr.B01023, Eucgr.D02304, Eucgr.C01332, Eucgr.H03657, Eucgr.E00519, Eucgr.F04152, Eucgr.I00300, Eucgr.K02906, Eucgr.L01788, Eucgr.C01267, Eucgr.B01089, Eucgr.C03807, Eucgr.A01206, Eucgr.H01215, Eucgr.D01729, Eucgr.I02269, Eucgr.B00816, Eucgr.A02961, Eucgr.G02930, Eucgr.B03538, Eucgr.B02690, Eucgr.A01652, Eucgr.G01800,
Eucgr.B00584, Eucgr.H01291, Eucgr.B01243, Eucgr.B01589, Eucgr.K03160, Eucgr.L02398, Eucgr.L02888, Eucgr.L01856, Eucgr.B00589, Eucgr.L00858, Eucgr.B01471, Eucgr.I01891, Eucgr.I00407, Eucgr.I01604, Eucgr.F02015, Eucgr.E01078, Eucgr.C00761, Eucgr.C02214, Eucgr.B01326, Eucgr.I01421, Eucgr.I02455, Eucgr.E01455, Eucgr.I00528, Eucgr.F04159, Eucgr.A00935,
Eucgr.H04001, Eucgr.K01545, Eucgr.F01084, Eucgr.K00475, Eucgr.A02389, Eucgr.G00508, Eucgr.E00508, Eucgr.E02839, Eucgr.J01697, Eucgr.H03655, Eucgr.E02357, Eucgr.G02286, Eucgr.C01775, Eucgr.B01081, Eucgr.F02435, Eucgr.F01382, Eucgr.I02521, Eucgr.F02046, Eucgr.H02629, Eucgr.A02046, Eucgr.G01712, Eucgr.A00199, Eucgr.D01992, Eucgr.F03537, Eucgr.J02349,
Eucgr.I01427, Eucgr.F02582, Eucgr.L02265, Eucgr.C02558, Eucgr.L02904, Eucgr.B03984, Eucgr.C03281, Eucgr.E02668, Eucgr.D00664, Eucgr.E03849, Eucgr.H04109, Eucgr.I00779, Eucgr.F00954, Eucgr.D02504, Eucgr.G00331, Eucgr.A00306, Eucgr.H03206, Eucgr.B03444, Eucgr.J00418, Eucgr.K01265, Eucgr.B00241, Eucgr.L02464, Eucgr.A02882, Eucgr.B03781, Eucgr.I02402,
Eucgr.K03378, Eucgr.B02005, Eucgr.A02470, Eucgr.J00195, Eucgr.J00647, Eucgr.H03862, Eucgr.G00255, Eucgr.C01715, Eucgr.C02180, Eucgr.L01878, Eucgr.A01285, Eucgr.D00102, Eucgr.G02346, Eucgr.F03234, Eucgr.E04370, Eucgr.D01580, Eucgr.D01113, Eucgr.E03692, Eucgr.F00473, Eucgr.J02644, Eucgr.C03397, Eucgr.E01748, Eucgr.G02820, Eucgr.B00159, Eucgr.C02268,
Eucgr.H03854, Eucgr.E03370, Eucgr.I02271, Eucgr.K00865, Eucgr.K00791, Eucgr.A01789, Eucgr.E03679, Eucgr.H00956, Eucgr.J00503, Eucgr.D02554, Eucgr.F00759, Eucgr.K00311, Eucgr.I01149, Eucgr.A00513, Eucgr.F03189, Eucgr.A00615, Eucgr.C03546, Eucgr.K02656, Eucgr.C00866, Eucgr.A01447, Eucgr.K02531, Eucgr.J01430, Eucgr.K01057, Eucgr.F01268, Eucgr.B00005,
Eucgr.J02143, Eucgr.E04178, Eucgr.H03856, Eucgr.B03228, Eucgr.C02650, Eucgr.J02588, Eucgr.K03377, Eucgr.B01344, Eucgr.E02030, Eucgr.K01228, Eucgr.C01891, Eucgr.L00790, Eucgr.B01754, Eucgr.H03493, Eucgr.K02368, Eucgr.G02732, Eucgr.A00992, Eucgr.H02489, Eucgr.D01785, Eucgr.K00796, Eucgr.H00847, Eucgr.A00523, Eucgr.J00331, Eucgr.F00421, Eucgr.H04036,
Eucgr.K01040, Eucgr.A02423, Eucgr.J02424, Eucgr.H03124, Eucgr.G00630, Eucgr.L03478, Eucgr.L00918, Eucgr.F01063, Eucgr.B00698, Eucgr.L01353, Eucgr.H01396, Eucgr.E03419, Eucgr.D01963, Eucgr.K01311, Eucgr.J00457, Eucgr.A02185, Eucgr.B03084, Eucgr.A02962, Eucgr.A02647, Eucgr.L02033, Eucgr.C03303, Eucgr.E01708, Eucgr.K01190, Eucgr.F03781, Eucgr.C02023,
Eucgr.C02573, Eucgr.B03512, Eucgr.D02127, Eucgr.H01511, Eucgr.B03653, Eucgr.B00847, Eucgr.C00251, Eucgr.F03233, Eucgr.H03344, Eucgr.J00963, Eucgr.H01890, Eucgr.B00468, Eucgr.F02170, Eucgr.I00260, Eucgr.K01709, Eucgr.L00764, Eucgr.C00634, Eucgr.F00330, Eucgr.A01248, Eucgr.I02102, Eucgr.K03298, Eucgr.D02422, Eucgr.F03487, Eucgr.L02480, Eucgr.A00715,
Eucgr.J02136, Eucgr.J00522, Eucgr.B03933, Eucgr.K00659, Eucgr.I00739, Eucgr.F02021, Eucgr.E00434, Eucgr.J00930, Eucgr.L01855, Eucgr.F00169, Eucgr.E02627, Eucgr.J02473, Eucgr.K01957, Eucgr.G01191, Eucgr.C01459, Eucgr.A02798, Eucgr.E00962, Eucgr.D01693, Eucgr.H02352, Eucgr.J02801, Eucgr.D00840, Eucgr.B02949, Eucgr.C02234, Eucgr.B01604, Eucgr.I00247,
Eucgr.I00329, Eucgr.J00560, Eucgr.D01199, Eucgr.F04115, Eucgr.J00013, Eucgr.B01176, Eucgr.K00715, Eucgr.F02185, Eucgr.A02940, Eucgr.F01531, Eucgr.H04251, Eucgr.E02555, Eucgr.E03895, Eucgr.F02939, Eucgr.G00584, Eucgr.I01311, Eucgr.E03109, Eucgr.F00331, Eucgr.B01328, Eucgr.D01294, Eucgr.L00796, Eucgr.K00494, Eucgr.I01549, Eucgr.A01014, Eucgr.G01592,
Eucgr.B03571, Eucgr.E03827, Eucgr.L02296, Eucgr.L02144, Eucgr.H03306, Eucgr.E03760, Eucgr.H00449, Eucgr.K00211, Eucgr.A00553, Eucgr.G02251, Eucgr.A00890, Eucgr.E02944, Eucgr.J01347, Eucgr.B01106, Eucgr.F01621, Eucgr.I00756, Eucgr.D00602, Eucgr.C01135, Eucgr.A00059, Eucgr.G00098, Eucgr.C01887, Eucgr.H03554, Eucgr.J00467, Eucgr.A01104, Eucgr.B01758,
Eucgr.K00502, Eucgr.E01273, Eucgr.C00676, Eucgr.L03529, Eucgr.H02232, Eucgr.F00956, Eucgr.D00042, Eucgr.B01010, Eucgr.I01413, Eucgr.C01300, Eucgr.H03828, Eucgr.J02186, Eucgr.C01090, Eucgr.D01893, Eucgr.H03797, Eucgr.E02570, Eucgr.J02187, Eucgr.D02112, Eucgr.C00788, Eucgr.G02718, Eucgr.E04066, Eucgr.F01397, Eucgr.B03797, Eucgr.E01650, Eucgr.K03580,
Eucgr.H00775, Eucgr.H05012, Eucgr.K01672, Eucgr.C02481, Eucgr.I02325, Eucgr.D01072, Eucgr.H00063, Eucgr.J01948, Eucgr.A00269, Eucgr.L03707, Eucgr.E02430, Eucgr.H02492, Eucgr.F00392, Eucgr.I02242, Eucgr.G02136, Eucgr.A00203, Eucgr.A01263, Eucgr.A02444, Eucgr.A01139, Eucgr.I00410, Eucgr.I01955, Eucgr.B03216, Eucgr.A00917, Eucgr.A02984, Eucgr.G02425,
Eucgr.B02067, Eucgr.C00448, Eucgr.B03083, Eucgr.D01687, Eucgr.F02494, Eucgr.B02659, Eucgr.A01163, Eucgr.B01348, Eucgr.G02606, Eucgr.H03829, Eucgr.H03187, Eucgr.F04118, Eucgr.A00135, Eucgr.B00270, Eucgr.E03663, Eucgr.J02607, Eucgr.G01520, Eucgr.K01502, Eucgr.H00932, Eucgr.B03197, Eucgr.L00721, Eucgr.L01876, Eucgr.C03649, Eucgr.B03607, Eucgr.H05076,
Eucgr.H02900, Eucgr.I00759, Eucgr.C02235, Eucgr.K01002, Eucgr.A01232, Eucgr.L02681, Eucgr.D02070, Eucgr.A01128, Eucgr.A02850, Eucgr.G01523, Eucgr.C00060, Eucgr.H03799, Eucgr.F00334, Eucgr.B02523, Eucgr.C02103, Eucgr.A01117, Eucgr.L00398, Eucgr.G03343, Eucgr.J00276, Eucgr.C03998, Eucgr.F03883, Eucgr.J00048, Eucgr.A00724, Eucgr.I01335, Eucgr.E01545,
Eucgr.A02334, Eucgr.C04084, Eucgr.L00823, Eucgr.G01176, Eucgr.H00065, Eucgr.C01106, Eucgr.J03000, Eucgr.I00823, Eucgr.H04699, Eucgr.H03843, Eucgr.C02274, Eucgr.J01450, Eucgr.A01213, Eucgr.K02658, Eucgr.F00120, Eucgr.G01264, Eucgr.A02989, Eucgr.B00704, Eucgr.E02930, Eucgr.K00569, Eucgr.A00128, Eucgr.D00236, Eucgr.F03788, Eucgr.F03652, Eucgr.I00113,
Eucgr.H00626, Eucgr.C00933, Eucgr.H04225, Eucgr.C00958, Eucgr.F03705, Eucgr.J01954, Eucgr.L01690, Eucgr.K03216, Eucgr.I02610, Eucgr.J01772, Eucgr.B02560, Eucgr.E03701, Eucgr.G02161, Eucgr.B02081, Eucgr.L03260, Eucgr.E00655, Eucgr.B02505, Eucgr.I00028, Eucgr.I02246, Eucgr.I02267, Eucgr.G01488, Eucgr.B03577, Eucgr.I00677, Eucgr.F02178, Eucgr.C01040,
Eucgr.F02224, Eucgr.K01714, Eucgr.A01561, Eucgr.L00305, Eucgr.H04271, Eucgr.C02094, Eucgr.B03948, Eucgr.H01889, Eucgr.I01261, Eucgr.H03962, Eucgr.L01457, Eucgr.I01908, Eucgr.K02088, Eucgr.B00888, Eucgr.B02736, Eucgr.C02203, Eucgr.H00283, Eucgr.I01088, Eucgr.E03563, Eucgr.H02465, Eucgr.A01458, Eucgr.C01091, Eucgr.F00546, Eucgr.F03688, Eucgr.H02273,
Eucgr.F00248, Eucgr.B02029, Eucgr.A00953, Eucgr.I02215, Eucgr.K03136, Eucgr.G01894, Eucgr.C01938, Eucgr.I00695, Eucgr.B01395, Eucgr.H01181, Eucgr.J02640, Eucgr.E00214, Eucgr.D00546, Eucgr.H03269, Eucgr.A01554, Eucgr.K01048, Eucgr.F00923, Eucgr.K03000, Eucgr.J03066, Eucgr.I00560, Eucgr.K02018, Eucgr.C03724, Eucgr.K02452, Eucgr.H04108, Eucgr.I00733,
Eucgr.K00107, Eucgr.L02473, Eucgr.D01712, Eucgr.K00771, Eucgr.F02663, Eucgr.G03255, Eucgr.L02718, Eucgr.E04318, Eucgr.C02894, Eucgr.F02285, Eucgr.D02441, Eucgr.L03657, Eucgr.J03137, Eucgr.E03975, Eucgr.F02659, Eucgr.C03575, Eucgr.I01875, Eucgr.E04333, Eucgr.H05132, Eucgr.G02923, Eucgr.K00946, Eucgr.D01975, Eucgr.C01814, Eucgr.F02506, Eucgr.G00581,
Eucgr.E01626, Eucgr.H04364, Eucgr.A01913, Eucgr.A00428, Eucgr.J02954, Eucgr.C00426, Eucgr.D00584, Eucgr.J00202, Eucgr.C04213, Eucgr.H03517, Eucgr.J00728, Eucgr.F02477, Eucgr.B03667, Eucgr.C01656, Eucgr.E00369, Eucgr.G02250, Eucgr.I00246, Eucgr.H01972, Eucgr.C01776, Eucgr.F00432, Eucgr.E03298, Eucgr.F03954, Eucgr.H00375, Eucgr.C00428, Eucgr.J02510,
Eucgr.K01101, Eucgr.I00149, Eucgr.E00117, Eucgr.A01200, Eucgr.H04486, Eucgr.J01547, Eucgr.E01410, Eucgr.H00921, Eucgr.G02521, Eucgr.C00454, Eucgr.E02760, Eucgr.K02172, Eucgr.A02368, Eucgr.J00976, Eucgr.F01490, Eucgr.B00740, Eucgr.E02341, Eucgr.G01204, Eucgr.E00415, Eucgr.B02975, Eucgr.J00765, Eucgr.A01758, Eucgr.L01257, Eucgr.J02846, Eucgr.D01205,
Eucgr.D02105, Eucgr.H03704, Eucgr.I01710, Eucgr.E00437, Eucgr.I00935, Eucgr.H04537, Eucgr.E04101, Eucgr.F03575, Eucgr.F03283, Eucgr.A02632, Eucgr.I01729, Eucgr.F02345, Eucgr.D02257, Eucgr.F03665, Eucgr.K01037, Eucgr.I01021, Eucgr.H03342, Eucgr.K00954, Eucgr.B02955, Eucgr.D00176, Eucgr.F04002, Eucgr.L03370, Eucgr.E00365, Eucgr.K00758, Eucgr.D02122,
Eucgr.F03560, Eucgr.D02250, Eucgr.L02397, Eucgr.F02074, Eucgr.C00914, Eucgr.F03893, Eucgr.F02879, Eucgr.E00303, Eucgr.J00111, Eucgr.B01451, Eucgr.B00143, Eucgr.H04277, Eucgr.J00733, Eucgr.A00867, Eucgr.D01589, Eucgr.D00634, Eucgr.H01886, Eucgr.D00683, Eucgr.C01464, Eucgr.B03217, Eucgr.G03390, Eucgr.J01088, Eucgr.L00028, Eucgr.C04150, Eucgr.G02415,
Eucgr.A00425, Eucgr.A01628, Eucgr.H04340, Eucgr.J01130, Eucgr.L01949, Eucgr.F01599, Eucgr.F00425, Eucgr.I00119, Eucgr.D01070, Eucgr.C01324, Eucgr.J00584, Eucgr.H00287, Eucgr.F02373, Eucgr.E00129, Eucgr.B03707, Eucgr.H02762, Eucgr.L00605, Eucgr.K02665, Eucgr.H02235, Eucgr.C01387, Eucgr.B00467, Eucgr.B01331, Eucgr.F02581, Eucgr.J01433, Eucgr.H02783,
Eucgr.F02704, Eucgr.F01813, Eucgr.G00262, Eucgr.B02362, Eucgr.A02532, Eucgr.A01978, Eucgr.C03129, Eucgr.K00810, Eucgr.K02339, Eucgr.H02720, Eucgr.A01600, Eucgr.B01339, Eucgr.F04314, Eucgr.C03661, Eucgr.C02253, Eucgr.L00830, Eucgr.L01977, Eucgr.F01028, Eucgr.G02821, Eucgr.F02374, Eucgr.H04759, Eucgr.D00419, Eucgr.A02245, Eucgr.I00657, Eucgr.I02123,
Eucgr.K00264, Eucgr.E03041, Eucgr.B03554, Eucgr.F02791, Eucgr.B01150, Eucgr.L01632, Eucgr.J02657, Eucgr.J00636, Eucgr.K01494, Eucgr.E00336, Eucgr.E03230, Eucgr.F01879, Eucgr.C04155, Eucgr.F00387, Eucgr.B02675, Eucgr.J00067, Eucgr.H05129, Eucgr.K01110, Eucgr.B00660, Eucgr.K03013, Eucgr.K00410, Eucgr.H02630, Eucgr.H00536, Eucgr.A02033, Eucgr.F03288,
Eucgr.H03343, Eucgr.F00892, Eucgr.B01157, Eucgr.E01220, Eucgr.D01404, Eucgr.J00952, Eucgr.E02143, Eucgr.K00381, Eucgr.F01796, Eucgr.H04296, Eucgr.E03172, Eucgr.E00597, Eucgr.E01861, Eucgr.F01797, Eucgr.E02559, Eucgr.E02598, Eucgr.C00643, Eucgr.K00318, Eucgr.C00356, Eucgr.C02170, Eucgr.A00521, Eucgr.H04308, Eucgr.D00661, Eucgr.F01666, Eucgr.C00178,
Eucgr.H00631, Eucgr.G00432, Eucgr.K00658, Eucgr.H03340, Eucgr.K00488, Eucgr.C02832, Eucgr.C02899, Eucgr.G01877, Eucgr.E00849, Eucgr.K02727, Eucgr.F00027, Eucgr.C02772, Eucgr.H03894, Eucgr.K01562, Eucgr.A02799, Eucgr.F02758, Eucgr.L03057

Regulon: Eucgr.C01266 targets
